Vesicle trafficking > post-Golgi trafficking > vesicle tethering > GARP/EARP complexes
Schrenkiella parvula, MapMan bin assignment (PLAZA 5.0)

Identifier: 22.3.4.8
Parent bin: Vesicle trafficking > post-Golgi trafficking > vesicle tethering
Child terms with annotated genes: Vesicle trafficking > post-Golgi trafficking > vesicle tethering > GARP/EARP complexes > component VPS51/UNH (1); Vesicle trafficking > post-Golgi trafficking > vesicle tethering > GARP/EARP complexes > component VPS52/POK (1); Vesicle trafficking > post-Golgi trafficking > vesicle tethering > GARP/EARP complexes > component VPS53/HIT1 (2); Vesicle trafficking > post-Golgi trafficking > vesicle tethering > GARP/EARP complexes > GARP-specific component VPS54 (1); Vesicle trafficking > post-Golgi trafficking > vesicle tethering > GARP/EARP complexes > EARP-specific component Syndetin-like (1)

Vesicle trafficking > post-Golgi trafficking > vesicle tethering > GARP/EARP complexes > component VPS51/UNH (1):
Sp6g01910

Vesicle trafficking > post-Golgi trafficking > vesicle tethering > GARP/EARP complexes > component VPS52/POK (1):
- Sp5g26470

Vesicle trafficking > post-Golgi trafficking > vesicle tethering > GARP/EARP complexes > component VPS53/HIT1 (2):
Sp1g37350 Sp1g37750

Vesicle trafficking > post-Golgi trafficking > vesicle tethering > GARP/EARP complexes > GARP-specific component VPS54 (1):
Sp7g18100

Vesicle trafficking > post-Golgi trafficking > vesicle tethering > GARP/EARP complexes > EARP-specific component Syndetin-like (1):
- Sp4g10720
